Menaquinone biosynthesis in Novosphingobium hassiacum

Class: Quinol/quinone metabolism. Proteins placed by automatic annotation (unreviewed entries).

Sub-pathway: menaquinol from 1,4-dihydroxy-2-naphthoate
Step 2 of 2: demethylmenaquinone methyltransferase (EC 2.1.1.163); 2-methoxy-6-polyprenyl-1,4-benzoquinol methylase (EC 2.1.1.201). Genes: ubiE (GGQ88_003248, A0A7W5ZZH6)
  a 2-demethylmenaquinol + S-adenosyl-L-methionine = a menaquinol + S-adenosyl-L-homocysteine + H(+) [RHEA:42640]
  a 2-methoxy-6-(all-trans-polyprenyl)benzene-1,4-diol + S-adenosyl-L-methionine = a 5-methoxy-2-methyl-3-(all-trans-polyprenyl)benzene-1,4-diol + S-adenosyl-L-homocysteine + H(+) [RHEA:28286]
